One subsystem of AGORA2 Mobiluncus curtisii ATCC 51333, a genome-scale metabolic model of Mobiluncus curtisii ATCC 51333, version 2.01: 50 reactions and 26 genes.
Reactions are grouped by the subsystem they have in other AGORA2 strains.

- N-Acetyl-beta-D-mannosaminyl-1,4-N-acetyl-D- glucosaminyldiphosphoundecaprenol + 45 CDPglycerol ⇌ 45 CMP + 45 H+ + Prenol-45n teichoic acid in the cytoplasm. CDP-glycerol polyglycerophosphate glycerophosphotransferase, no gene assigned. MetaNetX MNXR28650.
- 45 D-alanine + 45 ATP + Prenol-45n teichoic acid → 45 AMP + 45 H2O + 45 Diphosphate + Prenol-45n teichoic acid-alanine substituted in the cytoplasm. D-alanine-polyphosphoribitol ligase, no gene assigned. MetaNetX MNXR28649.
- Peptidoglycan polymer (n-1 subunits) + Prenol-45n teichoic acid-alanine substituted ⇌ glycerol teichoic acid (n=45), linked, D-ala substituted + Undecaprenyl phosphate in the cytoplasm. Teichoic acid D-alanine substituted export, encoded by unknown gene and HMPREF0388_RS02790. MetaNetX MNXR28654.
- UDP-N-acetyl-alpha-D-glucosamine(2-) + Undecaprenyl phosphate → UMP + Undecaprenyl diphospho N-acetyl-glucosamine in the cytoplasm. UDP-N-acetylglucosamine:undecaprenylphosphate N-acetylglucosamine -1-phosphate transferase (EC 2.7.8.33), encoded by HMPREF0388_RS02945. MetaNetX MNXR81467.
- H2O + 30 UDP-N-acetyl-D-galactosamine(2-) + 30 UDPglucose ⇌ minor teichoic acid (acetylgalactosamine glucose phosphate, n=30) + 30 UDP + 30 UMP in the cytoplasm. Minor teichoic acid synthesis (n=30), no gene assigned. MetaNetX MNXR84311.
- Undecaprenyl phosphate + UDP-N-acetylmuramoyl-L-alanyl-D-glutamyl-meso-2,6-diaminopimeloyl-D-alanyl-D-alanine → Undecaprenyl-diphospho-N-acetylmuramoyl-L-alanyl-D-glutamyl-meso-2,6-diaminopimeloyl-D-alanyl-D-alanine + UMP in the cytoplasm. phospho-N-acetylmuramoyl-pentapeptide-transferase (meso-2,6-diaminopimelate) (EC 2.7.8.13), no gene assigned. MetaNetX MNXR4101.
- UDP-N-acetyl-alpha-D-glucosamine(2-) + Undecaprenyl-diphospho-N-acetylmuramoyl-L-alanyl-D-glutamyl-meso-2,6-diaminopimeloyl-D-alanyl-D-alanine → H+ + Undecaprenyl-diphospho-N-acetylmuramoyl-(N-acetylglucosamine)-L-ala-D-glu-meso-2,6-diaminopimeloyl-D-ala-D-ala + UDP in the cytoplasm. UDP-N-acetylglucosamine-N-acetylmuramyl-(pentapeptide)pyrophosphoryl-undecaprenol N-acetylglucosamine transferase (EC 2.4.1.227), encoded by WP_004009467.1 or HMPREF0388_RS05130. MetaNetX MNXR55985.
- ATP + Ammonium + Undecaprenyl-diphospho-N-acetylmuramoyl-(N-acetylglucosamine)-L-ala-D-glu-meso-2,6-diaminopimeloyl-D-ala-D-ala → ADP + H+ + phosphate + Undecaprenyl-diphospho-N-acetylmuramoyl-(N-acetylglucosamine)-L-alanyl-D-glutaminyl-meso-2,6-diaminopimeloyl-D-alanyl-D-alanine in the cytoplasm. glutamine synthetase (uaagmda) (EC 6.3.1.2), encoded by HMPREF0388_RS05385 or HMPREF0388_RS05165. MetaNetX MNXR83021.
- Peptidoglycan polymer (n-1 subunits) + H+ + Undecaprenyl-diphospho-N-acetylmuramoyl-(N-acetylglucosamine)-L-ala-D-glu-meso-2,6-diaminopimeloyl-D-ala-D-ala → Peptidoglycan polymer (n subunits) + CO2 + Undecaprenyl diphosphate in the cytoplasm. Peptidoglycan subunit synthesis, encoded by HMPREF0388_RS01080 or HMPREF0388_RS01285. MetaNetX MNXR67415.
- H2O + Undecaprenyl diphosphate → H+ + phosphate + Undecaprenyl phosphate in the cytoplasm. undecaprenyl-diphosphatase (EC 3.6.1.27), encoded by HMPREF0388_RS00020. MetaNetX MNXR55989.
- Peptidoglycan polymer (n-1 subunits) + Prenol-45n teichoic acid-glucose substituted ⇌ glycerol teichoic acid (n=45), linked, glucose substituted + Undecaprenyl phosphate in the cytoplasm. Teichoic acid glucose substituted export, encoded by unknown gene and HMPREF0388_RS02790. MetaNetX MNXR28653.
- Peptidoglycan polymer (n-1 subunits) + Prenol-45n teichoic acid ⇌ glycerol teichoic acid (n=45), linked, unsubstituted + Undecaprenyl phosphate in the cytoplasm. Teichoic acid unsubstituted export, encoded by HMPREF0388_RS02790 and unknown gene. MetaNetX MNXR28652.
- Prenol-45n teichoic acid + 45 UDPglucose ⇌ 45 H+ + Prenol-45n teichoic acid-glucose substituted + 45 UDP in the cytoplasm. Polyglycerol-phosphate alpha-glucosyltransferase, no gene assigned. MetaNetX MNXR80491.
- Ethanolamine → Acetaldehyde + Ammonium in the cytoplasm. Ethanolamine ammonia-lyase (EC 4.3.1.7), encoded by HMPREF0388_RS01215 or WP_004008701.1. Rhea 15316; KEGG R00749; MetaNetX MNXR97968.
- Acetyl-CoA + D-Glucosamine 1-phosphate → N-Acetyl-D-glucosamine 1-phosphate + CoA + H+ in the cytoplasm. glucosamine-1-phosphate N-acetyltransferase (EC 2.3.1.157), encoded by 887326.3.845_5_4.peg. MetaNetX MNXR2417.
- ATP + Ammonium + Undecaprenyl-diphospho-N-acetylmuramoyl-(N-acetylglucosamine)-L-alanyl-D-glutamyl-L-lysyl-D-alanyl-D-alanine → ADP + H+ + phosphate + Undecaprenyl-diphospho-N-acetylmuramoyl-(N-acetylglucosamine)-L-alanyl-D-glutaminyl-L-lysyl-D-alanyl-D-alanine in the cytoplasm. glutamine synthetase (uaaAgld) (EC 6.3.1.2), encoded by HMPREF0388_RS05385 or HMPREF0388_RS05165. MetaNetX MNXR83019.
- 1,2-Diisoheptadecanoyl-sn-glycerol + UDPglucose ⇌ H+ + Monoglucosyl-1,2 diisoheptadecanoylglycerol + UDP in the cytoplasm. isoheptadecanoyl-UDP-glucosyltransferase (monoglucosyl), no gene assigned. MetaNetX MNXR80528.
- Monoglucosyl-1,2 diisoheptadecanoylglycerol + UDPglucose ⇌ Diglucosyl-1,2 diisoheptadecanoylglycerol + H+ + UDP in the cytoplasm. isoheptadecanoyl-UDP-glucosyltransferase (diglucosyl), no gene assigned. MetaNetX MNXR80519.
- 24 CDPglycerol + Diglucosyl-1,2 diisoheptadecanoylglycerol ⇌ 24 CMP + 24 H+ + Isoheptadecanoyllipoteichoic acid (n=24), linked, unsubstituted in the cytoplasm. isoheptadecanoyl-lipoteichoic acid synthesis (n=24), linked, unsubstituted (EC 2.7.8.12), no gene assigned. MetaNetX MNXR28749.
- Isoheptadecanoyllipoteichoic acid (n=24), linked, unsubstituted + 24 UDPglucose ⇌ 24 H+ + Isoheptadecanoyllipoteichoic acid (n=24), linked, glucose substituted + 24 UDP in the cytoplasm. Isoheptadecanoyl-lipoteichoic acid synthesis n=24 linked glucose substituted, no gene assigned. MetaNetX MNXR80537.
- 24 D-alanine + 24 ATP + Isoheptadecanoyllipoteichoic acid (n=24), linked, unsubstituted → 24 AMP + 24 H2O + Isoheptadecanoyllipoteichoic acid (n=24), linked, D-alanine substituted + 24 Diphosphate in the cytoplasm. Isoheptadecanoyl-lipoteichoic acid synthesis n=24 unlinked D-alanine substituted, no gene assigned. MetaNetX MNXR28776.
- Isoheptadecanoyllipoteichoic acid (n=24), linked, unsubstituted + 24 UDP-N-acetyl-alpha-D-glucosamine(2-) ⇌ 24 H+ + Isoheptadecanoyllipoteichoic acid (n=24), linked, N-acetyl-D-glucosamine + 24 UDP in the cytoplasm. isoheptadecanoyl-lipoteichoic acid synthesis (n=24), linked, N-acetylglucosamine substituted (EC 2.7.8.-), encoded by HMPREF0388_RS02945. MetaNetX MNXR67457.
- D-Glucosamine 1-phosphate ⇌ D-Glucosamine 6-phosphate in the cytoplasm. phosphoglucosamine mutase (EC 5.4.2.10), encoded by 887326.3.631_3.peg. MetaNetX MNXR4183.
- 1,2-Diacyl-sn-glycerol (dioctadecanoyl, n-C18:0) + UDPglucose → H+ + Monoglucosyl-1,2 distearoylglycerol + UDP in the cytoplasm. Stearoyl-UDP-glucosyltransferase monoglucosyl, no gene assigned. MetaNetX MNXR94335.
- Monoglucosyl-1,2 distearoylglycerol + UDPglucose → Diglucosyl-1,2 distearoylglycerol + H+ + UDP in the cytoplasm. Stearoyl-UDP-glucosyltransferase diglucosyl, no gene assigned. MetaNetX MNXR80518.
- 24 CDPglycerol + Diglucosyl-1,2 distearoylglycerol ⇌ 24 CMP + 24 H+ + Stearoyllipoteichoic acid (n=24), linked, unsubstituted in the cytoplasm. stearoyl-lipoteichoic acid synthesis (n=24), linked, unsubstituted (EC 2.7.8.12), no gene assigned. MetaNetX MNXR28748.
- Stearoyllipoteichoic acid (n=24), linked, unsubstituted + 24 UDPglucose ⇌ 24 H+ + Stearoyllipoteichoic acid (n=24), linked, glucose substituted + 24 UDP in the cytoplasm. Stearoyl-lipoteichoic acsd synthesis n=24 linked glucose substituted, no gene assigned. MetaNetX MNXR80536.
- 24 D-alanine + 24 ATP + Stearoyllipoteichoic acid (n=24), linked, unsubstituted → 24 AMP + 24 H2O + 24 Diphosphate + Stearoyllipoteichoic acid (n=24), linked, D-alanine substituted in the cytoplasm. Stearoyl-lipoteichoic acid synthesis n=24 unlinked D-alanine substituted, no gene assigned. MetaNetX MNXR28775.
- Stearoyllipoteichoic acid (n=24), linked, unsubstituted + 24 UDP-N-acetyl-alpha-D-glucosamine(2-) ⇌ 24 H+ + Stearoyllipoteichoic acid (n=24), linked, N-acetyl-D-glucosamine + 24 UDP in the cytoplasm. stearoyl-lipoteichoic acid synthesis (n=24), linked, N-acetylglucosamine substituted (EC 2.7.8.-), encoded by HMPREF0388_RS02945. MetaNetX MNXR67456.
- dTDP-4-dehydro-6-deoxy-alpha-D-glucose(2-) → dTDP-4-dehydro-6-deoxy-L-mannose(2-) in the cytoplasm. DTDP-4-Dehydrorhamnose 3, 5-Epimerase (EC 5.1.3.13), encoded by HMPREF0388_RS02775 or WP_004008998.1. MetaNetX MNXR74752.
- 24 CDPglycerol + Diglucosyl-1,2 dianteisoheptadecanoylglycerol ⇌ Anteisoheptadecanoyllipoteichoic acid (n=24), linked, unsubstituted + 24 CMP + 24 H+ in the cytoplasm. anteisoheptadecanoyl-lipoteichoic acid synthesis (n=24), linked, unsubstituted (EC 2.7.8.12), no gene assigned. MetaNetX MNXR28750.
- Anteisoheptadecanoyllipoteichoic acid (n=24), linked, unsubstituted + 24 UDPglucose ⇌ Anteisoheptadecanoyllipoteichoic acid (n=24), linked, glucose substituted + 24 H+ + 24 UDP in the cytoplasm. Anteisoheptadecanoyl-lipoteichoic acid synthesis n=24 linked glucose substituted, no gene assigned. MetaNetX MNXR80538.
- Anteisoheptadecanoyllipoteichoic acid (n=24), linked, unsubstituted + 24 D-alanine + 24 ATP → Anteisoheptadecanoyllipoteichoic acid (n=24), linked, D-alanine substituted + 24 AMP + 24 H2O + 24 Diphosphate in the cytoplasm. Anteisoheptadecanoyl-lipoteichoic acid synthesis n=24 unlinked D-alanine substituted, no gene assigned. MetaNetX MNXR28777.
- Anteisoheptadecanoyllipoteichoic acid (n=24), linked, unsubstituted + 24 UDP-N-acetyl-alpha-D-glucosamine(2-) ⇌ Anteisoheptadecanoyllipoteichoic acid (n=24), linked, N-acetyl-D-glucosamine + 24 H+ + 24 UDP in the cytoplasm. anteisoheptadecanoyl-lipoteichoic acid synthesis (n=24), linked, N-acetylglucosamine substituted (EC 2.7.8.-), encoded by HMPREF0388_RS02945. MetaNetX MNXR67458.
- Myristoyllipoteichoic acid (n=24), linked, unsubstituted + 24 UDP-N-acetyl-alpha-D-glucosamine(2-) ⇌ 24 H+ + Myristoyllipoteichoic acid (n=24), linked, N-acetyl-D-glucosamine + 24 UDP in the cytoplasm. myristoyl-lipoteichoic acid synthesis (n=24), linked, N-acetylglucosamine substituted (EC 2.7.8.-), encoded by HMPREF0388_RS02945. MetaNetX MNXR67455.
- Palmitoyllipoteichoic acid (n=24), linked, unsubstituted + 24 UDP-N-acetyl-alpha-D-glucosamine(2-) ⇌ 24 H+ + Palmitoyllipoteichoic acid (n=24), linked, N-acetyl-D-glucosamine + 24 UDP in the cytoplasm. palmitoyl-lipoteichoic acid synthesis (n=24), linked, N-acetylglucosamine substituted (EC 2.7.8.-), encoded by HMPREF0388_RS02945. MetaNetX MNXR67454.
- Anteisopentadecanoyllipoteichoic acid (n=24), linked, unsubstituted + 24 UDP-N-acetyl-alpha-D-glucosamine(2-) ⇌ Anteisopentadecanoyllipoteichoic acid (n=24), linked, N-acetyl-D-glucosamine + 24 H+ + 24 UDP in the cytoplasm. anteisopentadecanoyl-lipoteichoic acid synthesis (n=24), linked, N-acetylglucosamine substituted (EC 2.7.8.-), encoded by HMPREF0388_RS02945. MetaNetX MNXR67461.
- Isotetradecanoyllipoteichoic acid (n=24), linked, unsubstituted + 24 UDP-N-acetyl-alpha-D-glucosamine(2-) ⇌ 24 H+ + Isotetradecanoyllipoteichoic acid (n=24), linked, N-acetyl-D-glucosamine + 24 UDP in the cytoplasm. isotetradecanoyl-lipoteichoic acid synthesis (n=24), linked, N-acetylglucosamine substituted (EC 2.7.8.-), encoded by HMPREF0388_RS02945. MetaNetX MNXR67459.
- Isopentadecanoyllipoteichoic acid (n=24), linked, unsubstituted + 24 UDP-N-acetyl-alpha-D-glucosamine(2-) ⇌ 24 H+ + Isopentadecanoyllipoteichoic acid (n=24), linked, N-acetyl-D-glucosamine + 24 UDP in the cytoplasm. isopentadecanoyl-lipoteichoic acid synthesis (n=24), linked, N-acetylglucosamine substituted (EC 2.7.8.-), encoded by HMPREF0388_RS02945. MetaNetX MNXR67460.
- Isohexadecanoyllipoteichoic acid (n=24), linked, unsubstituted + 24 UDP-N-acetyl-alpha-D-glucosamine(2-) ⇌ 24 H+ + Isohexadecanoyllipoteichoic acid (n=24), linked, N-acetyl-D-glucosamine + 24 UDP in the cytoplasm. isohexadecanoyl-lipoteichoic acid synthesis (n=24), linked, N-acetylglucosamine substituted (EC 2.7.8.-), encoded by HMPREF0388_RS02945. MetaNetX MNXR67462.
- Undecaprenyl-diphospho-N-acetylmuramoyl-L-alanyl-gamma-D-glutamyl-L-lysyl-D-alanyl-D-alanine + UDP-N-acetyl-alpha-D-glucosamine(2-) → H+ + Undecaprenyl-diphospho-N-acetylmuramoyl-(N-acetylglucosamine)-L-alanyl-gamma-D-glutamyl-L-lysyl-D-alanyl-D-alanine + UDP in the cytoplasm. UDP-N-acetylglucosamine-N-acetylmuramyl-(pentapeptide)pyrophosphoryl-undecaprenol N-acetylglucosamine transferase (EC 2.4.1.227), encoded by HMPREF0388_RS05130 or WP_004009467.1. MetaNetX MNXR55984.
- ATP + Ammonium + Undecaprenyl-diphospho-N-acetylmuramoyl-(N-acetylglucosamine)-L-alanyl-gamma-D-glutamyl-L-lysyl-D-alanyl-D-alanine → ADP + H+ + phosphate + Undecaprenyl-diphospho-N-acetylmuramoyl-(N-acetylglucosamine)-L-alanyl-D-isoglutaminyl-L-lysyl-D-alanyl-D-alanine in the cytoplasm. glutamine synthetase (uaaGgla) (EC 6.3.1.2), encoded by HMPREF0388_RS05165 or HMPREF0388_RS05385. MetaNetX MNXR83020.
- H+ + NADPH + UDP-N-acetyl-3-O-(1-carboxyvinyl)-D-glucosamine → NADP+ + UDP-N-acetylmuramate in the cytoplasm. UDP-N-acetylenolpyruvoylglucosamine reductase (EC 1.1.1.158), encoded by HMPREF0388_RS02530 or WP_004008952.1. MetaNetX MNXR55988.
- L-alanine + ATP + UDP-N-acetylmuramate → ADP + H+ + phosphate + UDP-N-acetylmuramoyl-L-alanine in the cytoplasm. UDP-N-acetylmuramoyl-L-alanine synthetase (EC 6.3.2.8), encoded by HMPREF0388_RS05135. MetaNetX MNXR55986.
- ATP + D-Glutamate + UDP-N-acetylmuramoyl-L-alanine → ADP + H+ + phosphate + UDP-N-acetylmuramoyl-L-alanyl-D-glutamate in the cytoplasm. UDP-N-acetylmuramoyl-L-alanyl-D-glutamate synthetase (EC 6.3.2.9), encoded by WP_004009464.1 or WP_004008515.1 or HMPREF0388_RS05120. MetaNetX MNXR5205.
- ATP + L-lysine + UDP-N-acetylmuramoyl-L-alanyl-D-glutamate ⇌ ADP + H+ + phosphate + UDP-N-acetylmuramoyl-L-alanyl-alpha-D-glutamyl-L-lysine in the cytoplasm. UDP-N-acetylmuramoyl-L-alanyl-D-glutamate:L-lysine ligase, encoded by HMPREF0388_RS00065 or WP_004008500.1.
- meso-2,6-Diaminoheptanedioate + ATP + UDP-N-acetylmuramoyl-L-alanyl-D-glutamate → ADP + H+ + phosphate + UDP-N-acetylmuramoyl-L-alanyl-D-gamma-glutamyl-meso-2,6-diaminopimelate in the cytoplasm. UDP-N-acetylmuramoyl-L-alanyl-D-glutamyl-meso-2,6-diaminopimelate synthetase (EC 6.3.2.13), encoded by HMPREF0388_RS05105 or WP_004009917.1. MetaNetX MNXR5186.
- D-Alanyl-D-alanine + ATP + UDP-N-acetylmuramoyl-L-alanyl-D-gamma-glutamyl-meso-2,6-diaminopimelate → ADP + H+ + phosphate + UDP-N-acetylmuramoyl-L-alanyl-D-glutamyl-meso-2,6-diaminopimeloyl-D-alanyl-D-alanine in the cytoplasm. UDP-N-acetylmuramoyl-L-alanyl-D-glutamyl-meso-2,6-diaminopimeloyl-D-alanyl-D-alanine synthetase (EC 6.3.2.15), no gene assigned. MetaNetX MNXR5251.
- Farnesyl diphosphate + 8 Isopentenyl diphosphate → 8 Diphosphate + Undecaprenyl diphosphate in the cytoplasm. Undecaprenyl diphosphate synthase (EC 2.5.1.31), no gene assigned. MetaNetX MNXR55990.
- 2-Octaprenyl-6-methoxy-1,4-benzoquinone + S-Adenosyl-L-methionine → 2-Octaprenyl-3-methyl-6-methoxy-1,4-benzoquinone + S-Adenosyl-L-homocysteine + H+ in the cytoplasm. URFGTT (EC 2.1.1.-), encoded by 887326.3.1086_13.peg. MetaNetX MNXR56039.

Genes: HMPREF0388_RS02945, HMPREF0388_RS00065, WP_004008500.1, HMPREF0388_RS01215, WP_004008701.1, 887326.3.845_5_4.peg, HMPREF0388_RS05385, HMPREF0388_RS05165, HMPREF0388_RS01080, HMPREF0388_RS01285, 887326.3.631_3.peg, HMPREF0388_RS02775, WP_004008998.1, HMPREF0388_RS02790, HMPREF0388_RS05105, WP_004009917.1, HMPREF0388_RS05130, WP_004009467.1, WP_004009464.1, WP_004008515.1, HMPREF0388_RS05120, HMPREF0388_RS05135, HMPREF0388_RS02530, WP_004008952.1, HMPREF0388_RS00020, 887326.3.1086_13.peg

Subsystem: Cell wall biosynthesis